Organism: Eucalyptus grandis
Source: PlantRegMap
Method: promoter scan with the factor's binding motif, no further support

Genes with the motif in their promoter (1095):
Eucgr.G02837, Eucgr.H01506, Eucgr.F02753, Eucgr.F04249, Eucgr.K01140, Eucgr.K01103, Eucgr.I00746, Eucgr.A00630, Eucgr.E01185, Eucgr.K02102, Eucgr.G00901, Eucgr.H05082, Eucgr.K00225, Eucgr.J00748, Eucgr.H03470, Eucgr.H01841, Eucgr.F00383, Eucgr.I01037, Eucgr.A02499, Eucgr.J00395, Eucgr.L01727, Eucgr.J00294, Eucgr.F02331, Eucgr.C02291, Eucgr.A02349,
Eucgr.D01802, Eucgr.F01186, Eucgr.D01310, Eucgr.E01140, Eucgr.G02894, Eucgr.G00354, Eucgr.K01871, Eucgr.J00009, Eucgr.I02446, Eucgr.J02131, Eucgr.H04319, Eucgr.F00659, Eucgr.L02048, Eucgr.F02981, Eucgr.E00628, Eucgr.J02627, Eucgr.A01976, Eucgr.D01702, Eucgr.K01709, Eucgr.F02733, Eucgr.J02176, Eucgr.H03933, Eucgr.J02134, Eucgr.K03034, Eucgr.E02690,
Eucgr.D00899, Eucgr.F01511, Eucgr.D01954, Eucgr.K00158, Eucgr.J01192, Eucgr.J01819, Eucgr.C00082, Eucgr.C01583, Eucgr.F01725, Eucgr.F00981, Eucgr.C02765, Eucgr.I00868, Eucgr.G02480, Eucgr.F01413, Eucgr.A02003, Eucgr.I00670, Eucgr.C03502, Eucgr.D01865, Eucgr.L01643, Eucgr.C00608, Eucgr.G02622, Eucgr.A01170, Eucgr.D01604, Eucgr.L02667, Eucgr.I02287,
Eucgr.B02735, Eucgr.E03666, Eucgr.I01149, Eucgr.K00650, Eucgr.I02801, Eucgr.K01532, Eucgr.C00995, Eucgr.C02094, Eucgr.C03634, Eucgr.A02528, Eucgr.C02403, Eucgr.E04160, Eucgr.E02517, Eucgr.I02556, Eucgr.B03074, Eucgr.C01736, Eucgr.G00423, Eucgr.F03936, Eucgr.A02491, Eucgr.F00369, Eucgr.K01086, Eucgr.K00917, Eucgr.H04298, Eucgr.H02601, Eucgr.B04010,
Eucgr.K01860, Eucgr.B01964, Eucgr.D00184, Eucgr.B02004, Eucgr.C01355, Eucgr.B03715, Eucgr.A02149, Eucgr.J02934, Eucgr.G02416, Eucgr.C01000, Eucgr.C02567, Eucgr.C02147, Eucgr.A01052, Eucgr.C03799, Eucgr.C02703, Eucgr.E01636, Eucgr.G00332, Eucgr.H00554, Eucgr.E03049, Eucgr.J00842, Eucgr.G01138, Eucgr.E02280, Eucgr.D01606, Eucgr.F02008, Eucgr.F01458,
Eucgr.C03624, Eucgr.G01807, Eucgr.D00385, Eucgr.G01046, Eucgr.J01451, Eucgr.C03526, Eucgr.K02260, Eucgr.G01756, Eucgr.K01973, Eucgr.C00668, Eucgr.L01723, Eucgr.J00535, Eucgr.K02965, Eucgr.K03164, Eucgr.K01645, Eucgr.B03723, Eucgr.C03232, Eucgr.I01547, Eucgr.F01466, Eucgr.H02804, Eucgr.J01037, Eucgr.K00835, Eucgr.D02339, Eucgr.L02767, Eucgr.I01724,
Eucgr.B02040, Eucgr.K00399, Eucgr.K02952, Eucgr.I02430, Eucgr.I00856, Eucgr.F02910, Eucgr.E03566, Eucgr.C00966, Eucgr.C01970, Eucgr.I00519, Eucgr.F03309, Eucgr.K00192, Eucgr.K01742, Eucgr.G01640, Eucgr.E03139, Eucgr.G01241, Eucgr.B03888, Eucgr.E00016, Eucgr.A00699, Eucgr.A02919, Eucgr.I00434, Eucgr.E00172, Eucgr.E00974, Eucgr.B01284, Eucgr.B02734,
Eucgr.G00734, Eucgr.J03106, Eucgr.H00232, Eucgr.A00638, Eucgr.H00234, Eucgr.E01971, Eucgr.H01324, Eucgr.G02959, Eucgr.C01677, Eucgr.F00679, Eucgr.H05116, Eucgr.H02889, Eucgr.D00633, Eucgr.J01901, Eucgr.E03674, Eucgr.F01415, Eucgr.B01480, Eucgr.H02860, Eucgr.K01280, Eucgr.B02151, Eucgr.L02838, Eucgr.B03088, Eucgr.G00400, Eucgr.C00817, Eucgr.C00117,
Eucgr.H04662, Eucgr.A00474, Eucgr.C01311, Eucgr.J00531, Eucgr.F02732, Eucgr.H04399, Eucgr.F03609, Eucgr.K01232, Eucgr.E01094, Eucgr.I01447, Eucgr.K02718, Eucgr.H04891, Eucgr.J02655, Eucgr.B02948, Eucgr.K00738, Eucgr.F01064, Eucgr.L01664, Eucgr.J00793, Eucgr.C04245, Eucgr.F04210, Eucgr.D01515, Eucgr.L01434, Eucgr.F04176, Eucgr.L03014, Eucgr.I02676,
Eucgr.A00192, Eucgr.J00664, Eucgr.G02735, Eucgr.A01611, Eucgr.G00075, Eucgr.F03908, Eucgr.L01236, Eucgr.L01633, Eucgr.D00266, Eucgr.H04696, Eucgr.B00574, Eucgr.B00941, Eucgr.G00980, Eucgr.H02911, Eucgr.B00282, Eucgr.F02755, Eucgr.I02455, Eucgr.I00854, Eucgr.E00041, Eucgr.A02441, Eucgr.L01527, Eucgr.B00033, Eucgr.G02012, Eucgr.I00611, Eucgr.J00207,
Eucgr.C02640, Eucgr.L03255, Eucgr.F01697, Eucgr.K03366, Eucgr.H01321, Eucgr.A01022, Eucgr.A01977, Eucgr.G00247, Eucgr.C00191, Eucgr.F01938, Eucgr.D01453, Eucgr.H04156, Eucgr.C01765, Eucgr.K03029, Eucgr.L01935, Eucgr.F03540, Eucgr.B01024, Eucgr.K03302, Eucgr.H01545, Eucgr.J02168, Eucgr.F01526, Eucgr.I01114, Eucgr.A01027, Eucgr.F03778, Eucgr.I01105,
Eucgr.C00949, Eucgr.E01332, Eucgr.H00574, Eucgr.G02697, Eucgr.G02838, Eucgr.F03439, Eucgr.H04230, Eucgr.K01058, Eucgr.G01184, Eucgr.F02347, Eucgr.H02628, Eucgr.B02578, Eucgr.I01312, Eucgr.F03306, Eucgr.F03511, Eucgr.C02904, Eucgr.B03398, Eucgr.C01331, Eucgr.G00874, Eucgr.G01891, Eucgr.B00358, Eucgr.C00967, Eucgr.E03606, Eucgr.F02990, Eucgr.D02526,
Eucgr.B01869, Eucgr.H01850, Eucgr.A02632, Eucgr.B01590, Eucgr.I00076, Eucgr.F03205, Eucgr.K00128, Eucgr.H03352, Eucgr.F01378, Eucgr.G02180, Eucgr.D01597, Eucgr.C00290, Eucgr.H04476, Eucgr.K02351, Eucgr.K03257, Eucgr.G02694, Eucgr.C00348, Eucgr.C01188, Eucgr.K03014, Eucgr.F00487, Eucgr.I02415, Eucgr.F04490, Eucgr.C01811, Eucgr.D00056, Eucgr.G01770,
Eucgr.I00914, Eucgr.J00939, Eucgr.I00931, Eucgr.I01011, Eucgr.G01926, Eucgr.J00149, Eucgr.L01523, Eucgr.K02190, Eucgr.C00194, Eucgr.K03414, Eucgr.C03569, Eucgr.H03636, Eucgr.C01884, Eucgr.A02776, Eucgr.K00212, Eucgr.K02802, Eucgr.C00842, Eucgr.I02219, Eucgr.G02479, Eucgr.I00246, Eucgr.I01765, Eucgr.D02500, Eucgr.B02264, Eucgr.F03325, Eucgr.I02429,
Eucgr.L02362, Eucgr.H01082, Eucgr.L01780, Eucgr.B01785, Eucgr.K02800, Eucgr.B03616, Eucgr.H02705, Eucgr.F04005, Eucgr.I02364, Eucgr.H04959, Eucgr.F03782, Eucgr.L02850, Eucgr.K00724, Eucgr.C00250, Eucgr.B00480, Eucgr.C01045, Eucgr.J01051, Eucgr.C00732, Eucgr.E00015, Eucgr.C01587, Eucgr.B00113, Eucgr.L00965, Eucgr.E03008, Eucgr.B03455, Eucgr.G01515,
Eucgr.A00241, Eucgr.H02342, Eucgr.J02851, Eucgr.H00362, Eucgr.F02470, Eucgr.C04044, Eucgr.G00739, Eucgr.D00902, Eucgr.C00836, Eucgr.B03407, Eucgr.B03448, Eucgr.A02522, Eucgr.D01929, Eucgr.J02540, Eucgr.B00556, Eucgr.B00874, Eucgr.H00191, Eucgr.G00680, Eucgr.H02702, Eucgr.D00100, Eucgr.E04301, Eucgr.I02038, Eucgr.D00991, Eucgr.I01361, Eucgr.F03926,
Eucgr.I00719, Eucgr.C04381, Eucgr.H03761, Eucgr.L03086, Eucgr.J03162, Eucgr.C04040, Eucgr.B03604, Eucgr.K00445, Eucgr.L03743, Eucgr.C00979, Eucgr.K00133, Eucgr.D02619, Eucgr.E01517, Eucgr.H04984, Eucgr.H02408, Eucgr.H03758, Eucgr.D02237, Eucgr.E00639, Eucgr.D01456, Eucgr.G00609, Eucgr.D02012, Eucgr.C01141, Eucgr.E01057, Eucgr.K03003, Eucgr.C00791,
Eucgr.C00815, Eucgr.H04207, Eucgr.I01326, Eucgr.K01164, Eucgr.A02760, Eucgr.A00742, Eucgr.C01772, Eucgr.G00342, Eucgr.F03267, Eucgr.F00853, Eucgr.A02700, Eucgr.K03542, Eucgr.B01092, Eucgr.C01396, Eucgr.F01707, Eucgr.B02346, Eucgr.A01953, Eucgr.H00546, Eucgr.B03619, Eucgr.J00938, Eucgr.K00391, Eucgr.H02273, Eucgr.H02359, Eucgr.L00168, Eucgr.I00622,
Eucgr.B02288, Eucgr.E04332, Eucgr.I00819, Eucgr.B01237, Eucgr.L03098, Eucgr.L00399, Eucgr.I00334, Eucgr.D02364, Eucgr.F00522, Eucgr.C00720, Eucgr.C02081, Eucgr.A01159, Eucgr.J01900, Eucgr.I01759, Eucgr.J03192, Eucgr.I02127, Eucgr.G02984, Eucgr.C02644, Eucgr.D01277, Eucgr.G00747, Eucgr.D02027, Eucgr.G02625, Eucgr.I01412, Eucgr.B03889, Eucgr.J00704,
Eucgr.H04398, Eucgr.A01411, Eucgr.F01928, Eucgr.H00909, Eucgr.I01406, Eucgr.A01994, Eucgr.F03303, Eucgr.H02223, Eucgr.C02747, Eucgr.F02876, Eucgr.E03921, Eucgr.G01185, Eucgr.B03300, Eucgr.C00132, Eucgr.F00484, Eucgr.I00104, Eucgr.C00937, Eucgr.L01047, Eucgr.H00557, Eucgr.A02540, Eucgr.A01669, Eucgr.H00221, Eucgr.G02785, Eucgr.H01407, Eucgr.G00800,
Eucgr.D01804, Eucgr.B02555, Eucgr.F00807, Eucgr.F01524, Eucgr.G03406, Eucgr.G01140, Eucgr.L00073, Eucgr.I02318, Eucgr.G02615, Eucgr.A02539, Eucgr.F00979, Eucgr.D00907, Eucgr.A01372, Eucgr.F03635, Eucgr.C02165, Eucgr.C02410, Eucgr.B02877, Eucgr.I00770, Eucgr.L00617, Eucgr.B02622, Eucgr.H02791, Eucgr.D02546, Eucgr.C01353, Eucgr.K01641, Eucgr.L00048,
Eucgr.A01371, Eucgr.B03963, Eucgr.C01441, Eucgr.G01552, Eucgr.D00300, Eucgr.B00500, Eucgr.E00789, Eucgr.H00029, Eucgr.D01168, Eucgr.F03576, Eucgr.C02474, Eucgr.H01621, Eucgr.C01739, Eucgr.K03412, Eucgr.F01792, Eucgr.H03540, Eucgr.C02179, Eucgr.L01234, Eucgr.B01754, Eucgr.L01984, Eucgr.L00584, Eucgr.A01188, Eucgr.B02513, Eucgr.H00432, Eucgr.G01053,
Eucgr.C01051, Eucgr.F03059, Eucgr.J00299, Eucgr.C04188, Eucgr.A02516, Eucgr.A01211, Eucgr.D00170, Eucgr.F00256, Eucgr.K02636, Eucgr.B00752, Eucgr.J00678, Eucgr.H00149, Eucgr.F03421, Eucgr.K02871, Eucgr.H03649, Eucgr.F02500, Eucgr.B00041, Eucgr.J00180, Eucgr.H02151, Eucgr.B00793, Eucgr.H00033, Eucgr.H04686, Eucgr.K02989, Eucgr.I00332, Eucgr.C00080,
Eucgr.K01240, Eucgr.C01082, Eucgr.K00995, Eucgr.I02368, Eucgr.F00835, Eucgr.A00599, Eucgr.L00820, Eucgr.H00235, Eucgr.A01078, Eucgr.D02009, Eucgr.G01737, Eucgr.C02924, Eucgr.E01370, Eucgr.J00629, Eucgr.H03997, Eucgr.D02054, Eucgr.K00274, Eucgr.B00494, Eucgr.H00577, Eucgr.H00443, Eucgr.K02785, Eucgr.J00405, Eucgr.L00282, Eucgr.J00817, Eucgr.C04065,
Eucgr.F02573, Eucgr.A00797, Eucgr.B01422, Eucgr.H01861, Eucgr.L02896, Eucgr.B00549, Eucgr.C03480, Eucgr.L03576, Eucgr.B02550, Eucgr.A02150, Eucgr.L01970, Eucgr.F01147, Eucgr.J02143, Eucgr.H01643, Eucgr.E02774, Eucgr.F01366, Eucgr.C00393, Eucgr.H02636, Eucgr.A00894, Eucgr.H04197, Eucgr.E01721, Eucgr.A02369, Eucgr.H00101, Eucgr.L00522, Eucgr.A02553,
Eucgr.A01862, Eucgr.B01524, Eucgr.E01684, Eucgr.G02067, Eucgr.L00917, Eucgr.A00559, Eucgr.E04050, Eucgr.F03762, Eucgr.J01257, Eucgr.E00171, Eucgr.J00941, Eucgr.B01411, Eucgr.G03365, Eucgr.C02374, Eucgr.C04004, Eucgr.H00302, Eucgr.B03265, Eucgr.D00703, Eucgr.K02230, Eucgr.C04163, Eucgr.C03665, Eucgr.D01608, Eucgr.E03873, Eucgr.C01075, Eucgr.F02771,
Eucgr.I00614, Eucgr.J01905, Eucgr.K00080, Eucgr.F02464, Eucgr.J03097, Eucgr.H01202, Eucgr.I02123, Eucgr.L02451, Eucgr.B00460, Eucgr.D01023, Eucgr.K01826, Eucgr.C01189, Eucgr.L01052, Eucgr.H04211, Eucgr.G01350, Eucgr.K00904, Eucgr.J02127, Eucgr.A01369, Eucgr.C02173, Eucgr.F00134, Eucgr.K02293, Eucgr.K02494, Eucgr.C02715, Eucgr.E01031, Eucgr.K03165,
Eucgr.L02086, Eucgr.J00700, Eucgr.I01449, Eucgr.E01896, Eucgr.F02349, Eucgr.K02178, Eucgr.A01057, Eucgr.H03488, Eucgr.H03564, Eucgr.A01207, Eucgr.F02762, Eucgr.E01685, Eucgr.C04407, Eucgr.K00503, Eucgr.C02087, Eucgr.A00563, Eucgr.F02235, Eucgr.C03070, Eucgr.C01171, Eucgr.B00847, Eucgr.C04178, Eucgr.K01385, Eucgr.J02284, Eucgr.K00311, Eucgr.F01840,
Eucgr.D00146, Eucgr.H01526, Eucgr.I02517, Eucgr.K03098, Eucgr.B02665, Eucgr.G00975, Eucgr.A00705, Eucgr.A00595, Eucgr.G01658, Eucgr.F04391, Eucgr.E02234, Eucgr.A02247, Eucgr.A00017, Eucgr.G00530, Eucgr.C01270, Eucgr.H04762, Eucgr.B00566, Eucgr.L03241, Eucgr.I02307, Eucgr.I01723, Eucgr.F02854, Eucgr.E00406, Eucgr.K02814, Eucgr.F02615, Eucgr.I01591,
Eucgr.E00486, Eucgr.L00610, Eucgr.C03712, Eucgr.H00007, Eucgr.A01005, Eucgr.H00098, Eucgr.C03064, Eucgr.I00922, Eucgr.K01789, Eucgr.F01972, Eucgr.A00575, Eucgr.E03576, Eucgr.E02910, Eucgr.C00891, Eucgr.F01605, Eucgr.A00635, Eucgr.J02860, Eucgr.E03853, Eucgr.C01484, Eucgr.I01360, Eucgr.B02737, Eucgr.K01905, Eucgr.C04075, Eucgr.D00713, Eucgr.C00911,
Eucgr.L02704, Eucgr.K02376, Eucgr.D01125, Eucgr.G00202, Eucgr.J01632, Eucgr.K00543, Eucgr.B00934, Eucgr.E00254, Eucgr.F02687, Eucgr.H01016, Eucgr.K00097, Eucgr.F01128, Eucgr.K03036, Eucgr.C03628, Eucgr.A02335, Eucgr.I00445, Eucgr.I02719, Eucgr.D02099, Eucgr.C00646, Eucgr.B01555, Eucgr.J02179, Eucgr.J00206, Eucgr.A00076, Eucgr.G01346, Eucgr.C03836,
Eucgr.G02266, Eucgr.E02519, Eucgr.F02557, Eucgr.C00582, Eucgr.I00188, Eucgr.E02141, Eucgr.J02058, Eucgr.J00964, Eucgr.F03230, Eucgr.I00223, Eucgr.B02712, Eucgr.J02938, Eucgr.E01106, Eucgr.E01176, Eucgr.J02598, Eucgr.B02403, Eucgr.F03364, Eucgr.E03408, Eucgr.H01900, Eucgr.D01680, Eucgr.E01869, Eucgr.B03104, Eucgr.H02127, Eucgr.D01414, Eucgr.L00983,
Eucgr.J00836, Eucgr.C00940, Eucgr.J02604, Eucgr.F02562, Eucgr.K02106, Eucgr.H01824, Eucgr.F01712, Eucgr.C01497, Eucgr.F01380, Eucgr.H00252, Eucgr.H03484, Eucgr.B02195, Eucgr.K01252, Eucgr.D02284, Eucgr.K00263, Eucgr.K01063, Eucgr.E01190, Eucgr.F02282, Eucgr.K00318, Eucgr.B00589, Eucgr.H03930, Eucgr.E00001, Eucgr.J02108, Eucgr.J00841, Eucgr.G01068,
Eucgr.F02208, Eucgr.H02364, Eucgr.F01859, Eucgr.A01231, Eucgr.L02142, Eucgr.H00160, Eucgr.H02392, Eucgr.G01038, Eucgr.B01801, Eucgr.J00898, Eucgr.F02158, Eucgr.G01963, Eucgr.B03664, Eucgr.H03125, Eucgr.D00866, Eucgr.H01489, Eucgr.A02805, Eucgr.E02908, Eucgr.H01882, Eucgr.H03144, Eucgr.F00636, Eucgr.F02577, Eucgr.H01289, Eucgr.E01145, Eucgr.H00373,
Eucgr.K00124, Eucgr.J00196, Eucgr.I02597, Eucgr.C03332, Eucgr.H04996, Eucgr.G03130, Eucgr.D00662, Eucgr.C02399, Eucgr.K01309, Eucgr.E01417, Eucgr.H03167, Eucgr.E02740, Eucgr.H02715, Eucgr.K01622, Eucgr.C04215, Eucgr.I02377, Eucgr.K01190, Eucgr.I02489, Eucgr.J00040, Eucgr.B02951, Eucgr.L03169, Eucgr.C01599, Eucgr.L00121, Eucgr.C02422, Eucgr.K03312,
Eucgr.G01578, Eucgr.E04056, Eucgr.B01036, Eucgr.I01836, Eucgr.K03260, Eucgr.C00944, Eucgr.G00463, Eucgr.L00260, Eucgr.C03731, Eucgr.H01881, Eucgr.L02409, Eucgr.H01031, Eucgr.H03989, Eucgr.D01161, Eucgr.H01396, Eucgr.F03202, Eucgr.C00618, Eucgr.C01808, Eucgr.L00102, Eucgr.F03622, Eucgr.D02263, Eucgr.B01038, Eucgr.F03081, Eucgr.K01341, Eucgr.C02397,
Eucgr.D02547, Eucgr.J00685, Eucgr.F00240, Eucgr.E03605, Eucgr.C03839, Eucgr.C00788, Eucgr.E03197, Eucgr.C04019, Eucgr.A00093, Eucgr.L02250, Eucgr.K03437, Eucgr.H02901, Eucgr.I00901, Eucgr.G01832, Eucgr.B02547, Eucgr.J01468, Eucgr.D00366, Eucgr.K01257, Eucgr.H00775, Eucgr.D00450, Eucgr.L02175, Eucgr.L01629, Eucgr.K02964, Eucgr.A00484, Eucgr.E03013,
Eucgr.I01989, Eucgr.K03521, Eucgr.D02577, Eucgr.A01885, Eucgr.B00452, Eucgr.E03904, Eucgr.J02221, Eucgr.A02319, Eucgr.B03428, Eucgr.H04705, Eucgr.K02904, Eucgr.I00367, Eucgr.B02973, Eucgr.K02039, Eucgr.F00964, Eucgr.B03291, Eucgr.A02092, Eucgr.G02378, Eucgr.D02242, Eucgr.G01224, Eucgr.C02681, Eucgr.E00113, Eucgr.C03016, Eucgr.E03574, Eucgr.I01960,
Eucgr.F04424, Eucgr.H03368, Eucgr.H00145, Eucgr.C02488, Eucgr.J01854, Eucgr.L02744, Eucgr.G01225, Eucgr.J00279, Eucgr.F04156, Eucgr.F01081, Eucgr.K01906, Eucgr.C04321, Eucgr.H00639, Eucgr.B03505, Eucgr.G01344, Eucgr.I01049, Eucgr.C00655, Eucgr.K00363, Eucgr.E00483, Eucgr.E02872, Eucgr.H03829, Eucgr.B03262, Eucgr.C00034, Eucgr.K02211, Eucgr.H05068,
Eucgr.F01000, Eucgr.G02915, Eucgr.I01413, Eucgr.D00729, Eucgr.E01895, Eucgr.H01039, Eucgr.G01559, Eucgr.A02481, Eucgr.C00149, Eucgr.K01847, Eucgr.E01241, Eucgr.L03013, Eucgr.L01205, Eucgr.I02296, Eucgr.F00738, Eucgr.C00243, Eucgr.L01981, Eucgr.D02558, Eucgr.D01721, Eucgr.C01742, Eucgr.B03224, Eucgr.J01829, Eucgr.L00956, Eucgr.D01951, Eucgr.C02239,
Eucgr.G02728, Eucgr.G00750, Eucgr.I00492, Eucgr.J00855, Eucgr.E00881, Eucgr.F03273, Eucgr.G00561, Eucgr.K01775, Eucgr.K02054, Eucgr.L01632, Eucgr.K01328, Eucgr.C03815, Eucgr.E03342, Eucgr.F04123, Eucgr.D02056, Eucgr.B01051, Eucgr.J00186, Eucgr.F00714, Eucgr.C03318, Eucgr.F01657, Eucgr.B00030, Eucgr.B00114, Eucgr.F01577, Eucgr.C02162, Eucgr.J00913,
Eucgr.L00262, Eucgr.E02142, Eucgr.K01700, Eucgr.D01499, Eucgr.K01625, Eucgr.E03543, Eucgr.F03450, Eucgr.H03703, Eucgr.H02305, Eucgr.I02176, Eucgr.C00435, Eucgr.E03838, Eucgr.I01750, Eucgr.B01389, Eucgr.K01258, Eucgr.K00308, Eucgr.J02693, Eucgr.H01333, Eucgr.B03622, Eucgr.B00496, Eucgr.A02155, Eucgr.F04395, Eucgr.L00627, Eucgr.C00840, Eucgr.H00494,
Eucgr.F01311, Eucgr.E03288, Eucgr.K03001, Eucgr.K01681, Eucgr.D00086, Eucgr.F04384, Eucgr.G00735, Eucgr.I01175, Eucgr.G00973, Eucgr.G00943, Eucgr.H03624, Eucgr.K01527, Eucgr.G00531, Eucgr.F03768, Eucgr.K03354, Eucgr.I01998, Eucgr.G01708, Eucgr.F00297, Eucgr.I01927, Eucgr.H00150, Eucgr.L02863, Eucgr.H00423, Eucgr.L00951, Eucgr.J00645, Eucgr.F03345,
Eucgr.E00633, Eucgr.H03630, Eucgr.H03234, Eucgr.F03927, Eucgr.D01821, Eucgr.B02256, Eucgr.B03877, Eucgr.J01445, Eucgr.J02252, Eucgr.G01835, Eucgr.A00906, Eucgr.I00876, Eucgr.J02822, Eucgr.G01556, Eucgr.J02568, Eucgr.E00246, Eucgr.C04032, Eucgr.K00948, Eucgr.A01223, Eucgr.H02460

Regulon: Eucgr.F04055 targets
